Organism: Flavobacterium degerlachei. Proteins placed by automatic annotation (unreviewed entries).

Sub-pathway: L-histidine from 5-phospho-alpha-D-ribose 1-diphosphate
Step 1 of 9: ATP phosphoribosyltransferase (EC 2.4.2.17). Genes: hisG (SAMN05444338_10356, A0A1H2U0C2)
  1-(5-phospho-beta-D-ribosyl)-ATP + diphosphate = 5-phospho-alpha-D-ribose 1-diphosphate + ATP [RHEA:18473]
Step 3 of 9: phosphoribosyl-AMP cyclohydrolase (EC 3.5.4.19); phosphoribosyl-ATP diphosphatase (EC 3.6.1.31). Genes: hisI (SAMN05444338_10349, A0A1H2U1G7)
  1-(5-phospho-beta-D-ribosyl)-5'-AMP + H2O = 1-(5-phospho-beta-D-ribosyl)-5-[(5-phospho-beta-D-ribosylamino)methylideneamino]imidazole-4-carboxamide [RHEA:20049]
  1-(5-phospho-beta-D-ribosyl)-ATP + H2O = 1-(5-phospho-beta-D-ribosyl)-5'-AMP + diphosphate + H(+) [RHEA:22828]
Step 4 of 9: 1-(5-phosphoribosyl)-5-[(5-phosphoribosylamino)methylideneamino]imidazole-4-carboxamide isomerase (EC 5.3.1.16). Genes: hisA (SAMN05444338_10351, A0A1H2U045)
  1-(5-phospho-beta-D-ribosyl)-5-[(5-phospho-beta-D-ribosylamino)methylideneamino]imidazole-4-carboxamide = 5-[(5-phospho-1-deoxy-D-ribulos-1-ylimino)methylamino]-1-(5-phospho-beta-D-ribosyl)imidazole-4-carboxamide [RHEA:15469]
Step 5 of 9: imidazole glycerol-phosphate synthase (EC 4.3.2.10). Genes: hisF (SAMN05444338_10350, A0A1H2TZV2)
  5-[(5-phospho-1-deoxy-D-ribulos-1-ylimino)methylamino]-1-(5-phospho-beta-D-ribosyl)imidazole-4-carboxamide + L-glutamine = D-erythro-1-(imidazol-4-yl)glycerol 3-phosphate + 5-amino-1-(5-phospho-beta-D-ribosyl)imidazole-4-carboxamide + L-glutamate + H(+) [RHEA:24793]
Step 5 of 9: imidazole glycerol-phosphate synthase (EC 4.3.2.10); glutaminase (EC 3.5.1.2). Genes: hisH (SAMN05444338_10352, A0A1H2U027)
  5-[(5-phospho-1-deoxy-D-ribulos-1-ylimino)methylamino]-1-(5-phospho-beta-D-ribosyl)imidazole-4-carboxamide + L-glutamine = D-erythro-1-(imidazol-4-yl)glycerol 3-phosphate + 5-amino-1-(5-phospho-beta-D-ribosyl)imidazole-4-carboxamide + L-glutamate + H(+) [RHEA:24793]
  L-glutamine + H2O = L-glutamate + NH4(+) [RHEA:15889]
Step 6 of 9: imidazoleglycerol-phosphate dehydratase (EC 4.2.1.19); histidinol-phosphatase (EC 3.1.3.15). Genes: hisB (SAMN05444338_10353, A0A1H2U1L9)
  D-erythro-1-(imidazol-4-yl)glycerol 3-phosphate = 3-(imidazol-4-yl)-2-oxopropyl phosphate + H2O [RHEA:11040]
  L-histidinol phosphate + H2O = L-histidinol + phosphate [RHEA:14465]
Step 7 of 9: histidinol-phosphate transaminase (EC 2.6.1.9). Genes: hisC (SAMN05444338_10354, A0A1H2U251)
  L-histidinol phosphate + 2-oxoglutarate = 3-(imidazol-4-yl)-2-oxopropyl phosphate + L-glutamate [RHEA:23744]
Step 9 of 9: histidinol dehydrogenase (EC 1.1.1.23). Genes: hisD (SAMN05444338_10355, A0A1H2U2A1)
  L-histidinol + 2 NAD(+) + H2O = L-histidine + 2 NADH + 3 H(+) [RHEA:20641]

Pathway: L-histidine biosynthesis (amino-acid biosynthesis) in Flavobacterium degerlachei.
